Aminobenzoate degradation - Mucilaginibacter sp. cycad4
KEGG pathway muy00627
Organism: Mucilaginibacter sp. cycad4 (Prokaryotes > Bacteria > Bacteroidota > Mucilaginibacter)
Derived from the reference map by orthology, which does not show that the pathway is active here.
Class: Metabolism > Xenobiotics biodegradation and metabolism

Reactions
  Benzoyl phosphate => Benzoate. Benzoyl phosphate + H2O <=> Benzoate + Orthophosphate (R01421, EC 3.6.1.7). Catalysed by acylphosphatase: SNE26_27405.
  Phenol => 4-Hydroxybenzoate. 4-Hydroxybenzoate <=> Phenol + CO2 (R01238, EC 4.1.1.61). Catalysed by flavin prenyltransferase: SNE26_07450.
  Benzamide => Benzoate. Benzamide + H2O <=> Benzoate + Ammonia (R05590, EC 3.5.1.4). Catalysed by amidase: SNE26_01515.
